Riboflavin biosynthesis in Hymenobacter psychrophilus

Class: Cofactor biosynthesis. Proteins placed by automatic annotation (unreviewed entries).

Sub-pathway: 2-hydroxy-3-oxobutyl phosphate from D-ribulose 5-phosphate
Step 1 of 1: 3,4-dihydroxy-2-butanone-4-phosphate synthase (EC 4.1.99.12); GTP cyclohydrolase II (EC 3.5.4.25). Genes: ribBA (SAMN04488069_102133, A0A1H3CXT7)
  D-ribulose 5-phosphate = (2S)-2-hydroxy-3-oxobutyl phosphate + formate + H(+) [RHEA:18457]
  GTP + 4 H2O = 2,5-diamino-6-hydroxy-4-(5-phosphoribosylamino)-pyrimidine + formate + 2 phosphate + 3 H(+) [RHEA:23704]

Sub-pathway: 5-amino-6-(D-ribitylamino)uracil from GTP
Step 2 of 4: diaminohydroxyphosphoribosylaminopyrimidine deaminase (EC 3.5.4.26); 5-amino-6-(5-phosphoribosylamino)uracil reductase (EC 1.1.1.193). Genes: SAMN04488069_106111 (A0A1H3HT19)
  2,5-diamino-6-hydroxy-4-(5-phosphoribosylamino)-pyrimidine + H2O + H(+) = 5-amino-6-(5-phospho-D-ribosylamino)uracil + NH4(+) [RHEA:21868]
  5-amino-6-(5-phospho-D-ribitylamino)uracil + NADP(+) = 5-amino-6-(5-phospho-D-ribosylamino)uracil + NADPH + H(+) [RHEA:17845]

Sub-pathway: riboflavin from 2-hydroxy-3-oxobutyl phosphate and 5-amino-6-(D-ribitylamino)uracil
Step 1 of 2: 6,7-dimethyl-8-ribityllumazine synthase (EC 2.5.1.78). Genes: ribH (SAMN04488069_10544, A0A1H3GLA9)
  (2S)-2-hydroxy-3-oxobutyl phosphate + 5-amino-6-(D-ribitylamino)uracil = 6,7-dimethyl-8-(1-D-ribityl)lumazine + phosphate + 2 H2O + H(+) [RHEA:26152]
